Organism: Allium sativum
Source: MapMan bin assignment (PLAZA 5.0)

Protease (1):
Asa2G01838

Protease (2):
Asa3G01117, Asa5G00397

Stabilizing factor (30):
Asa3G01055, Asa2G01805, Asa3G05042, Asa3G01461, Asa3G01085, Asa2G01807, Asa3G01939, Asa6G04901, Asa3G01054, Asa8G01016, Asa3G01090, Asa5G05328, Asa0G04294, Asa8G06199, Asa3G01460, Asa3G01056, Asa3G01459, Asa3G01047, Asa1G04842, Asa0G02945, Asa0G02946, Asa3G01558, Asa6G06502, Asa0G04293, Asa3G01463,
Asa3G01088, Asa3G01462, Asa3G01089, Asa5G04408, Asa6G06503

Factor (1):
Asa8G01421

Assembly factor (1):
Asa8G04368

Assembly factor (1):
Asa1G01104

Assembly factor (1):
Asa4G06380

Assembly factor (1):
Asa1G01499

MapMan bin: Photosynthesis > photophosphorylation > photosystem II > repair and reassembly cycle
Identifier: 1.1.1.4
Parent bin: Photosynthesis > photophosphorylation > photosystem II
Child terms with annotated genes: Photosynthesis > photophosphorylation > photosystem II > repair and reassembly cycle > protease (FtsH1/5) (1); Photosynthesis > photophosphorylation > photosystem II > repair and reassembly cycle > protease (FtsH2/8) (2); Photosynthesis > photophosphorylation > photosystem II > repair and reassembly cycle > stabilizing factor (ELIP) (30); Photosynthesis > photophosphorylation > photosystem II > repair and reassembly cycle > repair factor (PPL1) (1); Photosynthesis > photophosphorylation > photosystem II > repair and reassembly cycle > assembly factor (HHL1) (1); Photosynthesis > photophosphorylation > photosystem II > repair and reassembly cycle > assembly factor (MET1) (1); Photosynthesis > photophosphorylation > photosystem II > repair and reassembly cycle > assembly factor (CYP38) (1); Photosynthesis > photophosphorylation > photosystem II > repair and reassembly cycle > assembly factor (LQY1) (1)
